Oxidative Phosphorylation in Acinetobacter towneri DSM 14962 CIP 107472
Subsystem of EMBL GEMs Acinetobacter towneri DSM 14962 CIP 107472, a genome-scale metabolic model of Acinetobacter towneri DSM 14962 CIP 107472. It holds 21 reactions and 46 genes.
The model file names no subsystems; reactions are grouped by the subsystem or pathway that their identifiers have in BiGG, VMH, KEGG or MetaCyc, so a group may be only a fragment of its pathway.

reaction | equation | compartment | EC | gene rule | PMID
ATPS4rpp: ATP synthase (four protons for one ATP) (periplasm) | ADP [cytosol] + Phosphate [cytosol] + 4 H+ [periplasm] -> ATP [cytosol] + 3 H+ [cytosol] + H2O [cytosol] | several | 3.6.3.14 | atpE and J4G44_RS03245 and atpD and atpG and atpA and J4G44_RS03225 and J4G44_RS03220 and atpB | -
CYTBD: Cytochrome oxidase bd (ubiquinol-8: 2 protons) | 2 H+ [cytosol] + 0.5 O2 [cytosol] + Ubiquinol-8 [cytosol] -> H2O [cytosol] + Ubiquinone-8 [cytosol] + 2 H+ [extracellular space] | several | - | cydB and WP_004973406.1 | -
CYTBDpp: Cytochrome oxidase bd (ubiquinol-8: 2 protons) (periplasm) | 2 H+ [cytosol] + 0.5 O2 [cytosol] + Ubiquinol-8 [cytosol] -> H2O [cytosol] + Ubiquinone-8 [cytosol] + 2 H+ [periplasm] | several | - | (cydB and WP_004973406.1) or (WP_004973769.1 and WP_004973773.1) | -
CYTBO3: Cytochrome oxidase bo3 (ubiquinol-8: 2.5 protons) | 2.5 H+ [cytosol] + 0.5 O2 [cytosol] + Ubiquinol-8 [cytosol] -> H2O [cytosol] + Ubiquinone-8 [cytosol] + 2.5 H+ [extracellular space] | several | - | J4G44_RS09765 and cyoC and WP_004973161.1 and cyoA | -
CYTBO3_4pp: Cytochrome oxidase bo3 (ubiquinol-8: 4 protons) (periplasm) | 4 H+ [cytosol] + 0.5 O2 [cytosol] + Ubiquinol-8 [cytosol] -> H2O [cytosol] + Ubiquinone-8 [cytosol] + 4 H+ [periplasm] | several | - | J4G44_RS09765 and cyoC and WP_004973161.1 and cyoA | -
GLCDpp: Glucose dehydrogenase (ubiquinone-8 as acceptor) (periplasm) | Ubiquinone-8 [cytosol] + D-Glucose [periplasm] + H2O [periplasm] -> Ubiquinol-8 [cytosol] + D-Gluconate [periplasm] + H+ [periplasm] | several | - | WP_004974035.1 | -
LDH_D2: D-lactate dehydrogenase | D-Lactate + Ubiquinone-8 -> Pyruvate + Ubiquinol-8 | cytosol | - | WP_004968648.1 | -
NADH16pp: NADH dehydrogenase (ubiquinone-8 & 3 protons) (periplasm) | 4 H+ [cytosol] + NADH [cytosol] + Ubiquinone-8 [cytosol] -> NAD+ [cytosol] + Ubiquinol-8 [cytosol] + 3 H+ [periplasm] | several | 1.6.5.3 | ndhC and J4G44_RS11690 and nuoC and nuoE and nuoF and WP_004975455.1 and nuoH and nuoI and WP_004975461.1 and nuoK and WP_004975467.1 and nuoM and WP_004975473.1 | -
NADH5: NADH dehydrogenase (ubiquinone-8 ) | H+ + NADH + Ubiquinone-8 -> NAD+ + Ubiquinol-8 | cytosol | - | WP_004973780.1 | -
NADTRHD: NAD transhydrogenase | NAD+ + NADPH -> NADH + NADP+ | cytosol | 1.6.1.3 | WP_004972773.1 or (J4G44_RS00490 and J4G44_RS00480) | -
QRr | H+ + NADPH + Ubiquinone -> NADP+ + Ubiquinol | cytosol | - | WP_004977296.1 | -
SUCDi: Succinate dehydrogenase (irreversible) | Ubiquinone-8 + Succinate -> Fumarate + Ubiquinol-8 | cytosol | - | J4G44_RS05905 and J4G44_RS05900 and WP_004972200.1 and WP_034606937.1 | -
THD2: NAD(P) transhydrogenase | NADH [cytosol] + NADP+ [cytosol] + 2 H+ [extracellular space] -> 2 H+ [cytosol] + NAD+ [cytosol] + NADPH [cytosol] | several | 1.6.1.1 | J4G44_RS00490 and J4G44_RS00480 | -
THD2pp: NAD(P) transhydrogenase (periplasm) | NADH [cytosol] + NADP+ [cytosol] + 2 H+ [periplasm] -> 2 H+ [cytosol] + NAD+ [cytosol] + NADPH [cytosol] | several | 1.6.1.1 | J4G44_RS00490 and J4G44_RS00480 | -
TMAOR2pp: Trimethylamine N-oxide reductase (demethylmenaquinol 8) (periplasm) | 2-Demethylmenaquinol 8 [cytosol] + H+ [periplasm] + Trimethylamine N-oxide [periplasm] -> 2-Demethylmenaquinone 8 [cytosol] + H2O [periplasm] + Trimethylamine [periplasm] | several | - | - | -
TRDR: Thioredoxin reductase (NADPH) | H+ + NADPH + Oxidized thioredoxin -> NADP+ + Reduced thioredoxin | cytosol | 1.8.1.9 | WP_004972929.1 or trxB or WP_004976231.1 or (trxA and trxB) or (trxB and WP_004977299.1) | -
CYTBD2pp: Cytochrome oxidase bd (menaquinol-8: 2 protons) (periplasm) | 2 H+ [cytosol] + Menaquinol 8 [cytosol] + 0.5 O2 [cytosol] -> H2O [cytosol] + Menaquinone 8 [cytosol] + 2 H+ [periplasm] | several | - | cydB and WP_004973406.1 | -
NADH10: NADH dehydrogenase (menaquinone-8 & 0 protons) | H+ + Menaquinone 8 + NADH -> Menaquinol 8 + NAD+ | cytosol | - | WP_026438329.1 | -
DMSOR1pp: Dimethyl sulfoxide reductase (Menaquinol 8) (periplasm) | Menaquinol 8 [cytosol] + Dimethyl sulfoxide [periplasm] -> Menaquinone 8 [cytosol] + Dimethyl sulfide [periplasm] + H2O [periplasm] | several | - | - | -
NADPHQR3: NADPH Quinone Reductase (Menaquinone-8) | H+ + Menaquinone 8 + NADPH -> Menaquinol 8 + NADP+ | cytosol | - | WP_026438329.1 | -
TETDHpp1: Tetrathionate Dehydrogenase menaquinone 8  periplasm | Menaquinol 8 [cytosol] + Tetrathionate [periplasm] -> Menaquinone 8 [cytosol] + 2 H+ [periplasm] + 2 Thiosulfate [periplasm] | several | - | - | -